AGORA2 Achromobacter xylosoxidans ERR2221244: Purine synthesis
Organism: Achromobacter xylosoxidans ERR2221244
12 reactions and 12 genes.

1. adenylsuccinate lyase, EC 4.3.2.2
   N6-(1,2-Dicarboxyethyl)-AMP <=> AMP + Fumarate  (cytosol)
   Genes: ERR2221244.contigs.RAST.CDS.575
   Rhea 16856; KEGG R01083; MetaNetX MNXR95493

2. adenylosuccinate lyase, EC 4.3.2.2
   (S)-2-[5-Amino-1-(5-phospho-D-ribosyl)imidazole-4-carboxamido]succinate <=> 5-Amino-1-(5-Phospho-D-ribosyl)imidazole-4-carboxamide + Fumarate  (cytosol)
   Genes: ERR2221244.contigs.RAST.CDS.575
   MetaNetX MNXR95494

3. Phosphoribosylaminoimidazolecarboxamide Formyltransferase, EC 2.1.2.3
   10-Formyltetrahydrofolate + 5-Amino-1-(5-Phospho-D-ribosyl)imidazole-4-carboxamide <=> 5-Formamido-1-(5-phospho-D-ribosyl)imidazole-4-carboxamide + 5,6,7,8-Tetrahydrofolate  (cytosol)
   Genes: ERR2221244.contigs.RAST.CDS.2196 and (ERR2221244.contigs.RAST.CDS.3631 or ERR2221244.contigs.RAST.CDS.2196)
   Rhea 22195; KEGG R04560; MetaNetX MNXR95639

4. IMP Cyclohydrolase, EC 2.1.2.3, 3.5.4.10
   H2O + IMP <=> 5-Formamido-1-(5-phospho-D-ribosyl)imidazole-4-carboxamide  (cytosol)
   Genes: (ERR2221244.contigs.RAST.CDS.3631 or ERR2221244.contigs.RAST.CDS.2196) and ERR2221244.contigs.RAST.CDS.2196
   Rhea 18448; KEGG R01127; MetaNetX MNXR100783

5. Glutamine Phosphoribosyldiphosphate Amidotransferase, EC 2.4.2.14
   L-glutamine + H2O + 5-Phospho-alpha-D-ribose 1-diphosphate => L-glutamate + Diphosphate + 5-Phospho-beta-D-ribosylamine  (cytosol)
   Genes: ERR2221244.contigs.RAST.CDS.1619
   Rhea 14908; KEGG R01072; MetaNetX MNXR100287

6. phosphoribosylglycinamide synthetase, EC 6.3.4.13
   ATP + Glycine + 5-Phospho-beta-D-ribosylamine => ADP + N1-(5-Phospho-D-ribosyl)glycinamide + H+ + phosphate  (cytosol)
   Genes: ERR2221244.contigs.RAST.CDS.541
   MetaNetX MNXR69784

7. phosphoribosylglycinamide formyltransferase, irreversible, EC 2.1.2.2
   10-Formyltetrahydrofolate + N1-(5-Phospho-D-ribosyl)glycinamide => N2-Formyl-N1-(5-phospho-D-ribosyl)glycinamide + H+ + 5,6,7,8-Tetrahydrofolate  (cytosol)
   Genes: ERR2221244.contigs.RAST.CDS.5918
   MetaNetX MNXR2551

8. Phosphoribosylformylglycinamidine Synthase, EC 6.3.5.3
   ATP + N2-Formyl-N1-(5-phospho-D-ribosyl)glycinamide + L-glutamine + H2O => ADP + 2-(Formamido)-N1-(5-phospho-D-ribosyl)acetamidine + L-glutamate + H+ + phosphate  (cytosol)
   Genes: unknown gene and ERR2221244.contigs.RAST.CDS.5637 and ERR2221244.contigs.RAST.CDS.5637
   MetaNetX MNXR103165

9. phosphoribosylaminoimidazole synthase, EC 6.3.3.1
   ATP + 2-(Formamido)-N1-(5-phospho-D-ribosyl)acetamidine => ADP + 5-amino-1-(5-phospho-D-ribosyl)imidazole + 2 H+ + phosphate  (cytosol)
   Genes: ERR2221244.contigs.RAST.CDS.2298
   MetaNetX MNXR103157

10. Phosphoribosylaminoimidazole carboxylase, EC 4.1.1.21
   5-amino-1-(5-phospho-D-ribosyl)imidazole + ATP + Bicarbonate => 5-amino-1-(5-phospho-D-ribosyl)imidazole-4-carboxylate + ADP + H+ + phosphate  (cytosol)
   Genes: ERR2221244.contigs.RAST.CDS.698 and ERR2221244.contigs.RAST.CDS.699
   MetaNetX MNXR79878

11. phosphoribosylaminoimidazolesuccinocarboxamide synthase, EC 6.3.2.6
   5-amino-1-(5-phospho-D-ribosyl)imidazole-4-carboxylate + L-aspartate + ATP => (S)-2-[5-Amino-1-(5-phospho-D-ribosyl)imidazole-4-carboxamido]succinate + ADP + H+ + phosphate  (cytosol)
   Genes: ERR2221244.contigs.RAST.CDS.695
   MetaNetX MNXR103158

12. GAR transformylase-T, EC 2.1.2.-
   ATP + Formate + N1-(5-Phospho-D-ribosyl)glycinamide => ADP + N2-Formyl-N1-(5-phospho-D-ribosyl)glycinamide + H+ + phosphate  (cytosol)
   Genes: ERR2221244.contigs.RAST.CDS.2702
   MetaNetX MNXR2552